Pathway: Pentose and glucuronate interconversions - Streptomyces niveus
KEGG pathway snw00040
Organism: Streptomyces niveus (Prokaryotes > Bacteria > Actinomycetota > Streptomyces)
Projected from a reference pathway through KEGG orthologs, so not all of it need apply to this organism.
Class: Metabolism > Carbohydrate metabolism

## Reactions
UDP-glucose <=> UDP-glucuronate. UDP-glucose + H2O + 2 NAD+ <=> UDP-glucuronate + 2 NADH + 2 H+ (R00286, EC 1.1.1.22). Catalysed by UDPglucose 6-dehydrogenase: BBN63_21530.
D-Xylulose <=> D-Xylulose 5-phosphate. ATP + D-Xylulose <=> ADP + D-Xylulose 5-phosphate (R01639, EC 2.7.1.17). Catalysed by xylulokinase: BBN63_04800, BBN63_20735, BBN63_24260.
D-Glucose 1-phosphate => UDP-glucose. UTP + D-Glucose 1-phosphate <=> Diphosphate + UDP-glucose (R00289, EC 2.7.7.9). Catalysed by UTP--glucose-1-phosphate uridylyltransferase: BBN63_20310.
D-Fructuronate <=> D-Mannonate. D-Mannonate + NAD+ <=> D-Fructuronate + NADH + H+ (R02454, EC 1.1.1.57). Catalysed by fructuronate reductase: BBN63_02385.
D-Mannonate <=> 2-Dehydro-3-deoxy-D-gluconate. D-Mannonate <=> 2-Dehydro-3-deoxy-D-gluconate + H2O (R05606, EC 4.2.1.8). Catalysed by mannonate dehydratase: BBN63_01500, BBN63_02380, BBN63_31245.
L-Xylulose <=> L-Lyxose (R01906, EC 5.3.1.-). Catalysed by L-rhamnose isomerase / sugar isomerase: BBN63_04030.
D-Xylose <=> D-Xylulose (R01432, EC 5.3.1.5). Catalysed by xylose isomerase: BBN63_04795.
Xylitol => D-Xylose. Xylitol + Oxygen <=> D-Xylose + Hydrogen peroxide (R07152, EC 1.1.3.41). Catalysed by alditol oxidase: BBN63_04915.
D-Ribulose 5-phosphate <=> D-Xylulose 5-phosphate (R01529, EC 5.1.3.1). Catalysed by ribulose-phosphate 3-epimerase: BBN63_29405.
D-Ribitol 5-phosphate <=> D-Ribulose 5-phosphate. D-Ribitol 5-phosphate + NADP+ <=> D-Ribulose 5-phosphate + NADPH + H+ (R01525, EC 1.1.1.405). Catalysed by ribitol-5-phosphate 2-dehydrogenase (NADP+) / D-ribitol-5-phosphate cytidylyltransferase: BBN63_23745.
D-Ribulose <=> D-Ribulose 5-phosphate. ATP + D-Ribulose <=> ADP + D-Ribulose 5-phosphate (R01526, EC 2.7.1.47). Catalysed by D-ribulokinase: BBN63_23420.
D-Ribulose 1-phosphate <=> Glycerone phosphate + Glycolaldehyde (R12696, EC 4.1.2.17). Catalysed by L-fuculose-phosphate aldolase: BBN63_27265.
L-Arabinose <=> L-Ribulose (R01761, EC 5.3.1.4). Catalysed by L-arabinose isomerase: BBN63_04060.
D-Ribitol 5-phosphate <=> CDP-ribitol. CTP + D-Ribitol 5-phosphate <=> Diphosphate + CDP-ribitol (R02921, EC 2.7.7.40). Catalysed by ribitol-5-phosphate 2-dehydrogenase (NADP+) / D-ribitol-5-phosphate cytidylyltransferase: BBN63_23745.
